Glutathione metabolism in Brevundimonas huaxiensis
Subsystem of 2725493.3 (emmamglass/ProbioticsAndWomensHealth), a genome-scale metabolic model of Brevundimonas huaxiensis. It holds 14 reactions and 18 genes.
The model file names no subsystems; reactions are grouped by the subsystem or pathway that their identifiers have in BiGG, VMH, KEGG or MetaCyc, so a group may be only a fragment of its pathway.
Gene identifiers with a prefix, such as pchi:PC41400_28735, appear to be sequence matches in KEGG and can belong to other species.

1. S-adenosylmethioninamine:cadaverine 3-aminopropyltransferase, EC 2.5.1.16
   Cadaverine + S-Adenosylmethioninamine <-> Aminopropylcadaverine + H+ + 5-Methylthioadenosine  (cytosol)
   Genes: pchi:PC41400_28735

2. (5-Glutamyl)-peptide:amino-acid 5-glutamyltransferase, EC 2.3.2.2
   R-S-Glutathione + H2O <-> R-S-Cysteinylglycine + L-Glutamate  (cytosol)
   Genes: brev:E7T10_01085 or brg:A4249_09160

3. Glutathione Gamma-Glutamylaminopeptidase, EC 2.3.2.2, 3.4.19.13
   H2O + GSH <-> L-Glutamate + Cys-Gly  (cytosol)
   Genes: brev:E7T10_01085 or brg:A4249_09160

4. Gamma-Glutamylcysteine Synthetase, EC 6.3.2.2
   ATP + L-Glutamate + L-Cysteine -> gamma-Glutamylcysteine + ADP + Phosphate + H+  (cytosol)
   Genes: fra:Francci3_2911 or brev:E7T10_14320

5. Glutathione Synthase, EC 6.3.2.3
   ATP + Glycine + gamma-Glutamylcysteine -> ADP + Phosphate + GSH + H+  (cytosol)
   Genes: brg:A4249_14145 or rin:ACS15_0308

6. Glutathione:L-Amino-Acid 5-Glutamyltransferase, EC 2.3.2.2
   L-Amino acid + GSH <-> (5-L-Glutamyl)-L-amino acid + Cys-Gly  (cytosol)
   Genes: brev:E7T10_01085 or brg:A4249_09160

7. L-cysteinylglycine dipeptidase, EC 3.4.11.1, 3.4.11.2, 3.4.11.23
   H2O + Cys-Gly <-> L-Cysteine + Glycine  (cytosol)
   Genes: nur:ATY38_14835 or bvc:CEP68_07675 or nco:AAW31_09975 or brg:A4249_06735 or ial:IALB_2321 or tid:Thein_1728

8. Cytosol Aminopeptidase, EC 3.4.11.1, 3.4.11.2, 3.4.11.23
   H2O + R-S-Cysteinylglycine <-> R-S-Alanine + Glycine  (cytosol)
   Genes: nur:ATY38_14835 or bvc:CEP68_07675 or nco:AAW31_09975 or brg:A4249_06735 or ial:IALB_2321 or tid:Thein_1728

9. gamma-L-Glutamyl-L-cysteinyl-glycine:spermidine ligase (ADP-forming), EC 6.3.1.8, 6.3.1.9
   ATP + GSH + Spermidine -> Glutathionylspermidine + ADP + Phosphate + H+  (cytosol)
   Genes: aseg:NCTC10977_00377

10. gamma-L-Glutamyl-L-cysteinyl-glycine:spermidine amidase, EC 3.5.1.-, 3.5.1.78
   H2O + Glutathionylspermidine <-> GSH + Spermidine  (cytosol)
   Genes: aseg:NCTC10977_00377

11. GLUTATHIONE PEROXIDASE 6, EC 1.11.1.9
   H2O2 + 2 GSH -> 2 H2O + Oxidized glutathione  (cytosol)
   Genes: bvc:CEP68_16225

12. Glutathione Reductase (Nadph), EC 1.6.4.2, 1.8.1.7
   NADPH + H+ + Oxidized glutathione <-> NADP + 2 GSH  (cytosol)
   Genes: brev:E7T10_08935

13. 5-OXOPROLINASE-(ATP-HYDROLYSING)-RXN, EC 3.5.2.9
   5-Oxoproline + 2 H2O + ATP <-> ADP + Phosphate + L-Glutamate + H+  (cytosol)
   Genes: brev:E7T10_12935

14. Isocitrate Dehydrogenase (Nadp+), EC 1.1.1.42
   NADP + Isocitrate -> NADPH + CO2 + 2-Oxoglutarate  (cytosol)
   Genes: bvc:CEP68_08150